A KEGG organism pathway
Organism: Acidovorax sp. JS42 (Prokaryotes > Bacteria > Betaproteobacteria > Acidovorax)
Genes are placed on KEGG's reference pathway by orthology. The organism may not use every step.

[Reaction sequence 1 (genes listed for only part of it)]
(1) Sulfur-carrier protein => Adenylyl-[sulfur-carrier protein]. Reaction R07459. No gene is listed for this step.
(2) Adenylyl-[sulfur-carrier protein] => Thiocarboxy-[sulfur-carrier protein]. Reaction R07461. No gene is listed for this step.
(3) New starting compound: Glycine => Iminoglycine. Glycine + Oxygen <=> Iminoglycine + Hydrogen peroxide (R07463, EC 1.4.3.19). Catalysed by glycine oxidase: Ajs_1786.
(4) 1-Deoxy-D-xylulose 5-phosphate + Iminoglycine + Thiocarboxy-[sulfur-carrier protein] => 2-[(2R,5Z)-2-Carboxy-4-methylthiazol-5(2H)-ylidene]ethyl phosphate. 1-Deoxy-D-xylulose 5-phosphate + Iminoglycine + Thiocarboxy-[sulfur-carrier protein] <=> 2-[(2R,5Z)-2-Carboxy-4-methylthiazol-5(2H)-ylidene]ethyl phosphate + Sulfur-carrier protein + 2 H2O (R10247, EC 2.8.1.10). Catalysed by thiazole synthase: Ajs_1784.
(5) 2-[(2R,5Z)-2-Carboxy-4-methylthiazol-5(2H)-ylidene]ethyl phosphate => 2-(2-Carboxy-4-methylthiazol-5-yl)ethyl phosphate. Reaction R09977. No gene is listed for this step.
(6) New starting compound: Aminoimidazole ribotide => 4-Amino-2-methyl-5-(phosphooxymethyl)pyrimidine. Aminoimidazole ribotide + S-Adenosyl-L-methionine <=> 4-Amino-2-methyl-5-(phosphooxymethyl)pyrimidine + 5'-Deoxyadenosine + L-Methionine + Formate + CO (R03472, EC 4.1.99.17). Catalysed by phosphomethylpyrimidine synthase: Ajs_3661.
(7) 4-Amino-2-methyl-5-(phosphooxymethyl)pyrimidine => 4-Amino-5-hydroxymethyl-2-methylpyrimidine diphosphate. ATP + 4-Amino-2-methyl-5-(phosphooxymethyl)pyrimidine <=> ADP + 4-Amino-5-hydroxymethyl-2-methylpyrimidine diphosphate (R04509, EC 2.7.4.7). Catalysed by hydroxymethylpyrimidine/phosphomethylpyrimidine kinase: Ajs_1787, Ajs_3580.
(8) 4-Amino-5-hydroxymethyl-2-methylpyrimidine diphosphate + 2-(2-Carboxy-4-methylthiazol-5-yl)ethyl phosphate => Thiamin monophosphate. 4-Amino-5-hydroxymethyl-2-methylpyrimidine diphosphate + 2-(2-Carboxy-4-methylthiazol-5-yl)ethyl phosphate <=> Thiamin monophosphate + Diphosphate + CO2 (R10712, EC 2.5.1.3). Catalysed by thiamine-phosphate pyrophosphorylase: Ajs_1783.
(9) Thiamin monophosphate => Thiamin diphosphate. ATP + Thiamin monophosphate <=> ADP + Thiamin diphosphate (R00617, EC 2.7.4.16). Catalysed by thiamine-monophosphate kinase: Ajs_0356.

[Reaction sequence 2 (genes listed for only part of it)]
(1) 5-(2-Hydroxyethyl)-4-methylthiazole => 4-Methyl-5-(2-phosphooxyethyl)thiazole. Reaction R04448. No gene is listed for this step.
(2) New starting compound: 4-Amino-5-hydroxymethyl-2-methylpyrimidine => 4-Amino-2-methyl-5-(phosphooxymethyl)pyrimidine. ATP + 4-Amino-5-hydroxymethyl-2-methylpyrimidine <=> ADP + 4-Amino-2-methyl-5-(phosphooxymethyl)pyrimidine (R03471, EC 2.7.1.49). Catalysed by hydroxymethylpyrimidine/phosphomethylpyrimidine kinase: Ajs_1787, Ajs_3580.
(3) 4-Amino-2-methyl-5-(phosphooxymethyl)pyrimidine => 4-Amino-5-hydroxymethyl-2-methylpyrimidine diphosphate. Reaction R04509 (Ajs_1787, Ajs_3580), as in step 7 of reaction sequence 1.
(4) 4-Amino-5-hydroxymethyl-2-methylpyrimidine diphosphate + 4-Methyl-5-(2-phosphooxyethyl)thiazole => Thiamin monophosphate. 4-Amino-5-hydroxymethyl-2-methylpyrimidine diphosphate + 4-Methyl-5-(2-phosphooxyethyl)thiazole <=> Diphosphate + Thiamin monophosphate (R03223, EC 2.5.1.3). Catalysed by thiamine-phosphate pyrophosphorylase: Ajs_1783.

[Further reactions]
  Thiamin monophosphate => Thiamine. Thiamin monophosphate + H2O <=> Thiamine + Orthophosphate (R02135, EC 3.1.3.100). Catalysed by ribosome biogenesis GTPase / thiamine phosphate phosphatase: Ajs_3349.
  Thiamin diphosphate => Thiamin monophosphate. Thiamin diphosphate + H2O <=> Thiamin monophosphate + Orthophosphate (R00615, EC 3.6.1.-). Catalysed by ribosome biogenesis GTPase / thiamine phosphate phosphatase: Ajs_3349.
  Thiamin diphosphate => Thiamin triphosphate. Thiamin diphosphate + ADP <=> Thiamin triphosphate + AMP (R11319, EC 2.7.4.3). Catalysed by adenylate kinase: Ajs_2308.
  D-Glyceraldehyde 3-phosphate + Pyruvate => 1-Deoxy-D-xylulose 5-phosphate. Pyruvate + D-Glyceraldehyde 3-phosphate <=> 1-Deoxy-D-xylulose 5-phosphate + CO2 (R05636, EC 2.2.1.7). Catalysed by 1-deoxy-D-xylulose-5-phosphate synthase: Ajs_1038.
  [Enzyme]-cysteine + L-Cysteine => [Enzyme]-S-sulfanylcysteine. [Enzyme]-cysteine + L-Cysteine <=> [Enzyme]-S-sulfanylcysteine + L-Alanine (R07460, EC 2.8.1.7). Catalysed by cysteine desulfurase: Ajs_2144.

[Compounds on the reference map, across all species]
NAD+; Pyridoxal phosphate; Pyruvate; Glycine; Thiamin diphosphate; L-Tyrosine; L-Cysteine; D-Glyceraldehyde 3-phosphate; Thiamine; Thiamin monophosphate; 4-Amino-5-hydroxymethyl-2-methylpyrimidine; Thiamine acetic acid; Thiamin triphosphate; Aminoimidazole ribotide; 5-(2-Hydroxyethyl)-4-methylthiazole; 4-Methyl-5-(2-phosphooxyethyl)thiazole; 4-Amino-2-methyl-5-(phosphooxymethyl)pyrimidine; 4-Amino-5-hydroxymethyl-2-methylpyrimidine diphosphate; Thiamine aldehyde; 1-Deoxy-D-xylulose 5-phosphate; Iminoglycine; Sulfur-carrier protein; [Enzyme]-cysteine; [Enzyme]-S-sulfanylcysteine; Adenylyl-[sulfur-carrier protein]; Thiocarboxy-[sulfur-carrier protein]; N-Formyl-4-amino-5-aminomethyl-2-methylpyrimidine; 2-[(2R,5Z)-2-Carboxy-4-methylthiazol-5(2H)-ylidene]ethyl phosphate; 2-(2-Carboxy-4-methylthiazol-5-yl)ethyl phosphate; 4-Amino-5-aminomethyl-2-methylpyrimidine; ADP-5-ethyl-4-methylthiazole-2-carboxylate

Name of this pathway: Thiamine metabolism - Acidovorax sp. JS42
KEGG pathway ajs00730
Class: Metabolism > Metabolism of cofactors and vitamins

[Related pathways]
  Glycolysis / Gluconeogenesis; Purine metabolism; Glycine, serine and threonine metabolism; Cysteine and methionine metabolism; Phenylalanine, tyrosine and tryptophan biosynthesis; Vitamin B6 metabolism
